Citrate cycle (TCA cycle) - Isosphaera pallida
KEGG pathway ipa00020
Organism: Isosphaera pallida (Prokaryotes > Bacteria > Planctomycetota > Isosphaera)
Projected from a reference pathway through KEGG orthologs, so not all of it need apply to this organism.
Class: Metabolism > Carbohydrate metabolism

[Citrate cycle (TCA cycle, Krebs cycle) (module M00009, complete in this genome)]
1. Acetyl-CoA + Oxaloacetate <=> Citrate. Citrate + CoA <=> Acetyl-CoA + H2O + Oxaloacetate (R00351, EC 2.3.3.5). Catalysed by 2-methylcitrate synthase: Isop_1924.
2. Citrate <=> Isocitrate. Citrate <=> cis-Aconitate + H2O (R01325, EC 4.2.1.3). Catalysed by aconitate hydratase: Isop_0840. Then: Isocitrate <=> cis-Aconitate + H2O (R01900, EC 4.2.1.3). Catalysed by aconitate hydratase: Isop_0840. Alternatively: Citrate <=> Isocitrate (R01324, EC 4.2.1.3). Catalysed by aconitate hydratase: Isop_0840.
3. Isocitrate => 2-Oxoglutarate. Isocitrate + NADP+ <=> Oxalosuccinate + NADPH + H+ (R01899, EC 1.1.1.42). Catalysed by isocitrate dehydrogenase: Isop_2834. Then: Oxalosuccinate <=> 2-Oxoglutarate + CO2 (R00268, EC 1.1.1.42). Catalysed by isocitrate dehydrogenase: Isop_2834. Alternatively: Isocitrate + NADP+ <=> 2-Oxoglutarate + CO2 + NADPH + H+ (R00267, EC 1.1.1.42). Catalysed by isocitrate dehydrogenase: Isop_2834. Alternatively: Isocitrate + NAD+ <=> 2-Oxoglutarate + CO2 + NADH + H+ (R00709, EC 1.1.1.41). Catalysed by isocitrate dehydrogenase (NAD+): Isop_1279, Isop_0811.
4. 2-Oxoglutarate + Enzyme N6-(lipoyl)lysine => [Dihydrolipoyllysine-residue succinyltransferase] S-succinyldihydrolipoyllysine. 2-Oxoglutarate + Thiamin diphosphate <=> 3-Carboxy-1-hydroxypropyl-ThPP + CO2 (R00621, EC 1.2.4.2). Catalysed by 2-oxoglutarate dehydrogenase E1 component: Isop_0044. Then: 3-Carboxy-1-hydroxypropyl-ThPP + Enzyme N6-(lipoyl)lysine <=> [Dihydrolipoyllysine-residue succinyltransferase] S-succinyldihydrolipoyllysine + Thiamin diphosphate (R03316, EC 1.2.4.2). Catalysed by 2-oxoglutarate dehydrogenase E1 component: Isop_0044. Alternatively: 2-Oxoglutarate + Enzyme N6-(lipoyl)lysine <=> [Dihydrolipoyllysine-residue succinyltransferase] S-succinyldihydrolipoyllysine + CO2 (R01700, EC 1.2.4.2). Catalysed by 2-oxoglutarate dehydrogenase E1 component: Isop_0044.
5. [Dihydrolipoyllysine-residue succinyltransferase] S-succinyldihydrolipoyllysine <=> Succinyl-CoA + Enzyme N6-(dihydrolipoyl)lysine. Succinyl-CoA + Enzyme N6-(dihydrolipoyl)lysine <=> CoA + [Dihydrolipoyllysine-residue succinyltransferase] S-succinyldihydrolipoyllysine (R02570, EC 2.3.1.61). Catalysed by 2-oxoglutarate dehydrogenase E2 component (dihydrolipoamide succinyltransferase): Isop_0045.
6. Enzyme N6-(dihydrolipoyl)lysine <=> Enzyme N6-(lipoyl)lysine. Enzyme N6-(dihydrolipoyl)lysine + NAD+ <=> Enzyme N6-(lipoyl)lysine + NADH + H+ (R07618, EC 1.8.1.4). Catalysed by dihydrolipoyl dehydrogenase: Isop_0310, Isop_2794, Isop_0046.
7. Succinyl-CoA <=> Succinate. ATP + Succinate + CoA <=> ADP + Orthophosphate + Succinyl-CoA (R00405, EC 6.2.1.5). Catalysed by succinyl-CoA synthetase alpha subunit: Isop_1683; succinyl-CoA synthetase beta subunit: Isop_1684.
8. Succinate <=> Fumarate. Quinone + Succinate <=> Hydroquinone + Fumarate (R02164, EC 1.3.5.1). Catalysed by succinate dehydrogenase flavoprotein subunit: Isop_0438; succinate dehydrogenase iron-sulfur subunit: Isop_0439; succinate dehydrogenase cytochrome b subunit: Isop_0437.
9. Fumarate <=> (S)-Malate. (S)-Malate <=> Fumarate + H2O (R01082, EC 4.2.1.2). Catalysed by fumarate hydratase, class II: Isop_2606.
10. (S)-Malate <=> Oxaloacetate. (S)-Malate + NAD+ <=> Oxaloacetate + NADH + H+ (R00342, EC 1.1.1.37). Catalysed by malate dehydrogenase: Isop_3050.

[Pyruvate oxidation, pyruvate => acetyl-CoA (module M00307, complete in this genome)]
1. Pyruvate + Thiamin diphosphate => 2-(alpha-Hydroxyethyl)thiamine diphosphate. Pyruvate + Thiamin diphosphate <=> 2-(alpha-Hydroxyethyl)thiamine diphosphate + CO2 (R00014, EC 1.2.4.1). Catalysed by pyruvate dehydrogenase E1 component subunit alpha: Isop_0841; pyruvate dehydrogenase E1 component subunit beta: Isop_0842.
2. 2-(alpha-Hydroxyethyl)thiamine diphosphate + Enzyme N6-(lipoyl)lysine <=> [Dihydrolipoyllysine-residue acetyltransferase] S-acetyldihydrolipoyllysine + Thiamin diphosphate (R03270, EC 1.2.4.1). Catalysed by pyruvate dehydrogenase E1 component subunit alpha: Isop_0841; pyruvate dehydrogenase E1 component subunit beta: Isop_0842.
3. [Dihydrolipoyllysine-residue acetyltransferase] S-acetyldihydrolipoyllysine <=> Acetyl-CoA + Enzyme N6-(dihydrolipoyl)lysine. Acetyl-CoA + Enzyme N6-(dihydrolipoyl)lysine <=> CoA + [Dihydrolipoyllysine-residue acetyltransferase] S-acetyldihydrolipoyllysine (R02569, EC 2.3.1.12). Catalysed by pyruvate dehydrogenase E2 component (dihydrolipoyllysine-residue acetyltransferase): Isop_0843.
Alternative to steps 1-3: Pyruvate => Acetyl-CoA. Pyruvate + CoA + NAD+ <=> Acetyl-CoA + CO2 + NADH + H+ (R00209, EC 1.2.1.104). Catalysed by pyruvate dehydrogenase E1 component subunit alpha: Isop_0841; pyruvate dehydrogenase E1 component subunit beta: Isop_0842; dihydrolipoyl dehydrogenase: Isop_0310, Isop_2794, Isop_0046; pyruvate dehydrogenase E2 component (dihydrolipoyllysine-residue acetyltransferase): Isop_0843.
4. Enzyme N6-(dihydrolipoyl)lysine <=> Enzyme N6-(lipoyl)lysine. Reaction R07618 (Isop_0310, Isop_2794, Isop_0046), as in step 6 of module M00009.

[Further reactions]
Oxaloacetate => Phosphoenolpyruvate. ATP + Oxaloacetate <=> ADP + Phosphoenolpyruvate + CO2 (R00341, EC 4.1.1.49). Catalysed by phosphoenolpyruvate carboxykinase (ATP): Isop_3735.
Pyruvate => Oxaloacetate. ATP + Pyruvate + HCO3- <=> ADP + Orthophosphate + Oxaloacetate (R00344, EC 6.4.1.1). Catalysed by pyruvate carboxylase: Isop_0610.

[Modules complete in this genome]
Citrate cycle, first carbon oxidation, oxaloacetate => 2-oxoglutarate (M00010)
Citrate cycle, second carbon oxidation, 2-oxoglutarate => oxaloacetate (M00011)
Citrate cycle (TCA cycle, Krebs cycle) (M00009)
Pyruvate oxidation, pyruvate => acetyl-CoA (M00307)
Methylcitrate cycle (M00982)
